Organism: Litorimonas taeanensis. Proteins placed by automatic annotation (unreviewed entries).

Sub-pathway: sirohydrochlorin from precorrin-2
Step 1 of 1: precorrin-2 dehydrogenase (EC 1.3.1.76). Genes: DES40_0709 (A0A420WK42)
  precorrin-2 + NAD(+) = sirohydrochlorin + NADH + 2 H(+) [RHEA:15613]

Pathway: siroheme biosynthesis (porphyrin-containing compound metabolism) in Litorimonas taeanensis.
